Redox Metabolism in Arcanobacterium urinimassiliense Marseille P3248
Subsystem of EMBL GEMs Arcanobacterium urinimassiliense Marseille P3248, a genome-scale metabolic model of Arcanobacterium urinimassiliense Marseille P3248. It holds 3 reactions and 5 genes.
The model file names no subsystems; reactions are grouped by the subsystem or pathway that their identifiers have in BiGG, VMH, KEGG or MetaCyc, so a group may be only a fragment of its pathway.

reaction | equation | compartment | EC | gene rule | PMID
BMNMSHS | Mycothiol (reduced) + Bimane → 2 H+ + Bimane conjugated mycothiol (mtb) | cytosol | - | - | -
CIGAMS: Cys-1D-myo-inositol 2-deoxy-D-glucopyranoside synthase | ATP + L-Cysteine + 1D-myo-inositol 2-deoxy-D-glucopyranoside → AMP + 2 H+ + Diphosphate + Cys-1D-myo-inositol 2-deoxy-D-glucopyranoside | cytosol | - | WP_073996343.1 | -
CYTBD2 | 2 H+ [cytosol] + Menaquinol 8 [cytosol] + 0.5 O2 [cytosol] → H2O [cytosol] + Menaquinone 8 [cytosol] + 2 H+ [extracellular space] | several | - | WP_073996538.1 and WP_073996539.1 and WP_073996540.1 and WP_084789923.1 | -